Phospholipid metabolism in Oikopleura dioica

Class: Lipid metabolism. Proteins placed by automatic annotation (unreviewed entries).

Other members. Genes: GSOID_T00008421001 (E4XE19)
